MapMan bin: RNA processing > organelle machinery > pre-mRNA splicing > mitochondrial RNA splicing > group-II intron splicing > maturase (MatR)
Species: Ceratophyllum demersum
Database: MapMan bin assignment (PLAZA 5.0)
Identifier: 16.11.4.2.1.1
Parent bin: RNA processing > organelle machinery > pre-mRNA splicing > mitochondrial RNA splicing > group-II intron splicing

Genes assigned to this bin (1):
- CDE02G0303
